Regulon: Csa14g042630 targets
Species: Camelina sativa
Database: PlantRegMap
Method: promoter motif matches that lie in conserved elements or pass the FunTFBS conservation filter

Targets with a functional binding site (FunTFBS) (387):
Csa10g043200, Csa19g005830, Csa02g057600, Csa08g022750, Csa03g055240, Csa06g037550, Csa08g035200, Csa05g092200, Csa07g007420, Csa09g068950, Csa01g022810, Csa10g044470, Csa18g032020, Csa04g011480, Csa09g096700, Csa12g025500, Csa04g036020, Csa07g046550, Csa05g095800, Csa15g038260, Csa00478s020, Csa17g043660, Csa15g020500, Csa20g066350, Csa14g038220,
Csa11g019360, Csa14g037710, Csa19g006320, Csa18g024080, Csa19g005180, Csa19g007400, Csa18g026720, Csa13g001550, Csa19g014340, Csa18g042540, Csa08g050700, Csa12g011610, Csa17g043110, Csa08g023890, Csa13g019750, Csa14g051510, Csa07g003050, Csa16g043440, Csa09g005510, Csa01g016040, Csa01g017030, Csa11g066360, Csa19g020970, Csa03g027430, Csa02g021830,
Csa01g004900, Csa01g008980, Csa10g007690, Csa16g002070, Csa11g093010, Csa16g035290, Csa15g017450, Csa17g009060, Csa12g014490, Csa08g009130, Csa13g043240, Csa03g031130, Csa06g043690, Csa16g047240, Csa09g088960, Csa19g022650, Csa09g048050, Csa03g033750, Csa10g009060, Csa08g044470, Csa04g007560, Csa18g010410, Csa18g018770, Csa11g092570, Csa02g017400,
Csa08g005000, Csa11g037070, Csa01g003410, Csa07g008260, Csa08g050600, Csa20g024840, Csa11g052050, Csa12g026190, Csa17g088350, Csa16g043680, Csa16g030840, Csa05g092900, Csa20g011550, Csa07g053440, Csa16g046420, Csa13g017560, Csa16g030880, Csa05g023240, Csa05g002870, Csa02g059310, Csa04g052070, Csa08g002410, Csa16g018620, Csa05g086190, Csa04g047800,
Csa03g019800, Csa13g053830, Csa11g018660, Csa11g084750, Csa15g019930, Csa16g008090, Csa17g039350, Csa02g043240, Csa15g004980, Csa04g007570, Csa18g022490, Csa17g026190, Csa11g082960, Csa07g019260, Csa09g063010, Csa02g055620, Csa18g035970, Csa14g007040, Csa03g056860, Csa16g055640, Csa01g029960, Csa05g029310, Csa14g059250, Csa07g010970, Csa07g004570,
Csa19g015060, Csa06g021300, Csa08g012270, Csa11g017890, Csa03g024210, Csa07g029430, Csa11g091430, Csa15g034690, Csa01g012030, Csa19g031850, Csa19g013880, Csa03g010900, Csa05g018870, Csa15g050380, Csa12g009140, Csa03g031160, Csa11g018500, Csa07g032530, Csa12g056870, Csa16g004490, Csa09g001280, Csa04g020130, Csa13g043250, Csa17g018640, Csa09g072150,
Csa12g005000, Csa12g007550, Csa06g024390, Csa11g064600, Csa20g017530, Csa03g002550, Csa01g030680, Csa10g016410, Csa18g022260, Csa09g067690, Csa16g041960, Csa09g005500, Csa10g021360, Csa04g022700, Csa01g041400, Csa04g030650, Csa20g033140, Csa06g019820, Csa11g037150, Csa05g023250, Csa09g067860, Csa18g032680, Csa20g002290, Csa07g065830, Csa09g041170,
Csa16g017870, Csa02g065560, Csa09g053170, Csa11g053830, Csa02g064490, Csa09g067570, Csa11g033210, Csa10g044960, Csa02g075700, Csa02g055300, Csa18g025720, Csa17g094370, Csa10g010780, Csa20g071420, Csa16g015920, Csa07g065790, Csa20g012950, Csa05g047240, Csa02g061890, Csa15g071990, Csa10g034850, Csa16g032020, Csa14g020130, Csa09g067910, Csa18g022500,
Csa03g033920, Csa08g034600, Csa20g071380, Csa05g088720, Csa00595s010, Csa11g094100, Csa18g039430, Csa10g046930, Csa06g052330, Csa01g025850, Csa19g014350, Csa14g031180, Csa05g013390, Csa16g005490, Csa04g041950, Csa17g083110, Csa15g006010, Csa03g028030, Csa09g096330, Csa10g017110, Csa07g036190, Csa09g039760, Csa05g035250, Csa18g025710, Csa17g014390,
Csa05g002120, Csa00532s170, Csa04g066140, Csa01g018470, Csa11g088320, Csa01g011600, Csa17g009140, Csa13g022680, Csa11g061450, Csa19g033890, Csa20g080640, Csa05g068850, Csa12g026330, Csa10g025460, Csa02g055600, Csa04g030600, Csa10g009050, Csa19g011690, Csa02g047700, Csa08g035190, Csa07g054790, Csa12g028150, Csa11g053290, Csa11g055430, Csa11g099370,
Csa19g018380, Csa10g016990, Csa03g024200, Csa01g025330, Csa08g056330, Csa12g056860, Csa12g026340, Csa08g063000, Csa13g013580, Csa02g058980, Csa17g035210, Csa13g050410, Csa05g026770, Csa11g087410, Csa08g006790, Csa07g017520, Csa02g055610, Csa14g020120, CRF5, Csa17g010500, Csa15g017250, Csa02g022890, Csa16g055630, Csa16g028910, Csa14g035860,
Csa20g026020, Csa07g047030, Csa13g025090, Csa08g002400, Csa19g018500, Csa15g014200, Csa06g042710, Csa03g015550, Csa09g064610, Csa14g025600, Csa11g009970, Csa01g011590, Csa07g008250, Csa01g041440, Csa15g052960, Csa17g091820, Csa10g031590, Csa07g032190, Csa11g082950, Csa15g076830, Csa15g006020, Csa04g036690, Csa03g031950, Csa01g011160, Csa20g021270,
Csa03g014180, Csa16g008080, Csa15g044490, Csa17g026200, Csa17g094320, Csa11g011620, Csa04g060910, Csa16g022900, Csa07g019700, Csa03g061160, Csa16g037870, Csa08g010120, Csa19g031840, Csa02g047630, Csa09g071700, Csa15g014190, Csa02g049100, Csa12g028010, Csa14g004820, Csa06g047900, Csa06g019160, Csa17g037640, Csa02g067100, Csa02g065100, Csa13g002090,
Csa14g025610, Csa06g012990, Csa07g050400, Csa17g001300, Csa20g017510, Csa02g006080, Csa17g043730, Csa01g027540, Csa16g031430, Csa14g064500, Csa18g030920, Csa02g061400, Csa10g008250, Csa07g044550, Csa19g022970, Csa12g082010, Csa18g029070, Csa18g025550, Csa03g033930, Csa07g019670, Csa04g044690, Csa05g020880, Csa15g084290, Csa02g043250, Csa18g026530,
Csa19g027050, Csa05g018790, Csa16g044900, Csa02g059790, Csa03g017120, Csa15g012800, Csa12g053230, Csa18g022250, Csa01g025860, Csa01g002720, Csa11g094200, Csa14g035460, Csa14g036150, Csa19g022150, Csa14g058910, Csa07g003250, Csa04g028800, Csa14g038210, Csa01g024780, Csa12g009730, Csa06g020560, Csa06g047890, Csa15g009640, Csa01g017980, Csa19g057870,
Csa16g002740, Csa02g044860, Csa05g080090, Csa09g077160, Csa11g037060, Csa01g015460, Csa17g012640, Csa18g039420, Csa16g007230, Csa11g009030, Csa18g021400, Csa10g044780
